Organism: Acinetobacter baumannii. Proteins placed by automatic annotation (unreviewed entries).

Sub-pathway: sulfite from sulfate
Step 1 of 3: sulfate adenylyltransferase (EC 2.7.7.4). Genes: cysD (ABUW_2896, V5VFB2), cysN (ABUW_2895, A0A0D5YL00)
  sulfate + ATP + H(+) = adenosine 5'-phosphosulfate + diphosphate [RHEA:18133]

Pathway: hydrogen sulfide biosynthesis (sulfur metabolism) in Acinetobacter baumannii.
